Path2Models BMID000000141186: Pyruvate metabolism
Organism: Listeria innocua serovar 6a (strain CLIP 11262)
32 reactions and 39 genes.
The model assigns no subsystems; reactions are grouped by the KEGG pathway of their KEGG reaction, so a group may be only a fragment of its pathway. Arrows are two-way because the pipeline did not curate directions.

- CoA + acetoacetyl-CoA(4-) <-> 2 acetyl-CoA(4-) in the intracellular. Acetyl-CoA:acetyl-CoA C-acetyltransferase (EC 2.3.1.16, 2.3.1.9), encoded by LIN_RS07410. KEGG R00238.
- dihydrolipoylprotein + acetyl-CoA(4-) <-> CoA + [Dihydrolipoyllysine-residue acetyltransferase] S-acetyldihydrolipoyllysine in the intracellular. acetyl-CoA:enzyme N6-(dihydrolipoyl)lysine S-acetyltransferase (EC 2.3.1.12), encoded by LIN_RS05340 or pdhA or LIN_RS05335 or lpdA or lpdA. KEGG R02569.
- H(+) + [Dihydrolipoyllysine-residue acetyltransferase] S-acetyldihydrolipoyllysine + Thiamine diphosphate <-> 2-Hydroxyethyl-ThPP + Enzyme N6-(lipoyl)lysine in the intracellular. R03270 (EC 1.2.4.1), encoded by pdhA or LIN_RS05335 or LIN_RS05340 or lpdA or lpdA. KEGG R03270.
- H(+) + H(+) + pyruvate + Thiamine diphosphate <-> CO(2) + 2-Hydroxyethyl-ThPP in the intracellular. pyruvate:thiamin diphosphate acetaldehydetransferase (decarboxylating) (EC 1.2.4.1, 2.2.1.6, 4.1.1.1), encoded by pdhA or LIN_RS05335 or ilvB or ilvN or alsS or LIN_RS05340 or lpdA or lpdA. KEGG R00014.
- NAD(+) + (S)-malate <-> NADH(2-) + CO(2) + pyruvate in the intracellular. (S)-malate:NAD+ oxidoreductase (decarboxylating) (EC 1.1.1.38, 1.1.1.39, 1.1.1.40, 4.1.1.3), encoded by LIN_RS10440. KEGG R00214.
- H(+) + pyruvate + dioxygen + phosphate <-> CO(2) + hydrogen peroxide + acetyl phosphate(2-) in the intracellular. Pyruvate:oxygen 2-oxidoreductase (phosphorylating) (EC 1.2.3.3), encoded by LIN_RS03755. KEGG R00207.
- CoA + acetyl phosphate(2-) <-> acetyl-CoA(4-) + phosphate in the intracellular. acetyl-CoA:phosphate acetyltransferase (EC 2.3.1.8), encoded by pta. KEGG R00230.
- H2O + acetyl-CoA(4-) + 3-methyl-2-oxobutanoate <-> H(+) + CoA + (2S)-2-isopropylmalate(2-) in the intracellular. acetyl-CoA:3-methyl-2-oxobutanoate C-acetyltransferase (thioester-hydrolysing, carboxymethyl-forming) (EC 2.3.3.13, 4.1.3.12), encoded by LIN_RS10765. KEGG R01213.
- H(+) + NADH(2-) + acetyl-CoA(4-) <-> CoA + acetaldehyde + NAD(+) in the intracellular. acetaldehyde:NAD+ oxidoreductase (CoA-acetylating) (EC 1.2.1.10), encoded by lap. KEGG R00228.
- H(+) + NADH(2-) + pyruvate <-> (S)-lactate + NAD(+) in the intracellular. (S)-Lactate:NAD+ oxidoreductase (EC 1.1.1.27), encoded by LIN_RS01225 or LIN_RS07990 or LIN_RS09040. KEGG R00703.
- 2 H(+) + pyruvate + 2 ferrocytochrome c <-> (S)-lactate + 2 ferricytochrome c in the intracellular. (S)-Lactate:ferricytochrome-c 2-oxidoreductase (EC 1.1.2.3), encoded by LIN_RS01225 or LIN_RS07990 or LIN_RS09040. KEGG R00196.
- pyruvate + (S)-malate <-> (S)-lactate + oxaloacetate in the intracellular. (S)-Lactate:oxaloacetate oxidoreductase (EC 1.1.99.7), encoded by LIN_RS01225 or LIN_RS07990 or LIN_RS09040. KEGG R01447.
- pyruvate + ATP + bicarbonate <-> H(+) + oxaloacetate + ADP + phosphate in the intracellular. Pyruvate:carbon-dioxide ligase (ADP-forming) (EC 6.4.1.1), encoded by LIN_RS05410. KEGG R00344.
- H(+) + oxaloacetate <-> CO(2) + pyruvate in the intracellular. oxaloacetate carboxy-lyase (pyruvate-forming) (EC 1.1.1.38, 1.1.1.40, 4.1.1.-, 4.1.1.3), encoded by LIN_RS05410. KEGG R00217, R00219.
- H(+) + CO(2) + reduced ferredoxin + acetyl-CoA(4-) <-> CoA + oxidized ferredoxin + pyruvate in the intracellular. pyruvate:ferredoxin 2-oxidoreductase (CoA-acetylating) (EC 1.2.7.-, 1.2.7.1), encoded by pdhA or LIN_RS05335 or LIN_RS05340 or lpdA or lpdA or pflB or pflB or nifJ. KEGG R01196.
- pyruvate + ATP <-> H(+) + ADP + phosphoenolpyruvate in the intracellular. ATP:pyruvate 2-O-phosphotransferase (EC 2.7.1.40), encoded by pyk or ndk or lin0432. KEGG R00200.
- pyruvate + ATP + phosphate <-> H(+) + diphosphate(3-) + AMP + phosphoenolpyruvate in the intracellular. ATP:pyruvate,phosphate phosphotransferase (EC 2.7.9.1), encoded by ppdK. KEGG R00206.
- H2O + pyruvate + ATP <-> 2 H(+) + AMP + phosphoenolpyruvate + phosphate in the intracellular. ATP:pyruvate,water phosphotransferase (EC 2.7.9.2), encoded by lin0432 or pyk. KEGG R00199.
- pyruvate + ribonucleoside triphosphate <-> ribonucleoside diphosphate + phosphoenolpyruvate in the intracellular. NTP:pyruvate O2-phosphotransferase (EC 2.7.1.40), encoded by pyk or lin0432. KEGG R02320.
- H(+) + acetate + ATP <-> diphosphate(3-) + acetyl AMP in the intracellular. ATP:acetate adenylyltransferase (EC 6.2.1.1), encoded by mbcS. KEGG R00316.
- H(+) + AMP + acetyl-CoA(4-) <-> CoA + acetyl AMP in the intracellular. acetyl adenylate:CoA acetyltransferase (EC 6.2.1.1), encoded by mbcS. KEGG R00236.
- acetyl phosphate(2-) + phosphate <-> diphosphate(3-) + acetate in the intracellular. diphosphate:acetate phosphotransferase (EC 2.7.2.12), encoded by LIN_RS05770 or LIN_RS08225. KEGG R00320.
- acetyl phosphate(2-) + ADP <-> acetate + ATP in the intracellular. ATP:acetate phosphotransferase (EC 2.7.2.1, 2.7.2.15), encoded by LIN_RS05770 or LIN_RS08225. KEGG R00315.
- acetate + propionyl-CoA(4-) <-> acetyl-CoA(4-) + propionate in the intracellular. Acetyl-CoA:propanoate CoA-transferase (EC 2.8.3.1), encoded by LIN_RS11700. KEGG R00928.
- CoA + pyruvate <-> acetyl-CoA(4-) + formate in the intracellular. Acetyl-CoA:formate C-acetyltransferase (EC 1.97.1.4, 2.3.1.54), encoded by pflB or pflB or pdhA or LIN_RS05335 or LIN_RS05340 or lpdA or lpdA. KEGG R00212.
- H(+) + malonyl-CoA(5-) + ADP + phosphate <-> acetyl-CoA(4-) + ATP + bicarbonate in the intracellular. Acetyl-CoA:carbon-dioxide ligase (ADP-forming) (EC 6.4.1.2), encoded by accB or accC or LIN_RS08180 or accD. KEGG R00742.
- CoA + acetate + ATP <-> acetyl-CoA(4-) + ADP + phosphate in the intracellular. Acetate:CoA ligase (ADP-forming) (EC 6.2.1.13), encoded by mbcS. KEGG R00229.
- H2O + acetyl phosphate(2-) <-> H(+) + acetate + phosphate in the intracellular. Acetyl phosphate phosphohydrolase (EC 3.6.1.7), encoded by LIN_RS07235. KEGG R00317.
- H(+) + NADH(2-) + Enzyme N6-(lipoyl)lysine <-> dihydrolipoylprotein + NAD(+) in the intracellular. enzyme N6-(dihydrolipoyl)lysine:NAD+ oxidoreductase (EC 1.8.1.4), encoded by lpdA or lpdA or LIN_RS07190 or LIN_RS07195 or LIN_RS07200 or pdhA or LIN_RS05335 or LIN_RS05340. KEGG R07618.
- methylglyoxal + glutathione <-> (R)-S-lactoylglutathionate(1-) in the intracellular. (R)-S-Lactoylglutathione methylglyoxal-lyase (isomerizing) (EC 4.4.1.5), encoded by LIN_RS02245 or gloA. KEGG R02530.
- succinate(2-) + Ubiquinone <-> Ubiquinol + fumarate(2-) in the intracellular. Succinate:ubiquinone oxidoreductase (EC 1.3.5.1), encoded by LIN_RS01965. KEGG R02164.
- H2O + fumarate(2-) <-> (S)-malate in the intracellular. (S)-malate hydro-lyase (fumarate-forming) (EC 4.2.1.2), encoded by fumC. KEGG R01082.

Genes: pdhA, LIN_RS05335, ilvB, ilvN, alsS, LIN_RS05340, lpdA, LIN_RS01225, LIN_RS07990, LIN_RS09040, pyk, ndk, lin0432, LIN_RS07190, LIN_RS07195, LIN_RS07200, fumC, LIN_RS05410, LIN_RS07410, LIN_RS10765, lap, pta, LIN_RS05770, LIN_RS08225, ppdK, LIN_RS02245, gloA, LIN_RS10440, pflB, LIN_RS03755, mbcS, LIN_RS11700, accB, accC, LIN_RS08180, accD, LIN_RS07235, nifJ, LIN_RS01965